One subsystem of AGORA2 Helicobacter pylori 26695 1MET, a genome-scale metabolic model of Helicobacter pylori 26695 1MET, version 2.01: 3 reactions and 2 genes.
Reactions are grouped by the subsystem they have in other AGORA2 strains.

- Dimethylallyl diphosphate + Isopentenyl diphosphate → Geranyl diphosphate + Diphosphate in the cytoplasm. Dimethylallyltranstransferase (EC 2.5.1.1), encoded by unknown genes and Helicobacter_pylori_26695_1MET__.RAST.CDS.971.
- Geranyl diphosphate + Isopentenyl diphosphate → Farnesyl diphosphate + Diphosphate in the cytoplasm. Geranyltranstransferase (EC 2.5.1.10), encoded by unknown genes and Helicobacter_pylori_26695_1MET__.RAST.CDS.971.
- Farnesyl diphosphate + Isopentenyl diphosphate → Diphosphate + trans,trans,cis-Geranylgeranyl diphosphate in the cytoplasm. Farnesyltranstransferase (Trans, Trans, Cis-Geranylgeranyl Diphosphate-Generating) (EC 2.5.1.-), encoded by Helicobacter_pylori_26695_1MET__.RAST.CDS.1278.

Genes: Helicobacter_pylori_26695_1MET__.RAST.CDS.971, Helicobacter_pylori_26695_1MET__.RAST.CDS.1278

Subsystem: Cholesterol metabolism